A KEGG organism pathway
Organism: Actinomadura madurae (Prokaryotes > Bacteria > Actinomycetota > Actinomadura)
The steps and any description are KEGG's general ones. This genome's genes are matched to them by orthology.

[Genes]
  LUW76_05435: response regulator transcription factor [K18352]
  LUW76_39110: D-alanine--D-alanine ligase [K01921; EC 6.3.2.4]
  alr (LUW76_31675): alanine racemase [K01775; EC 5.1.1.1]
  LUW76_42500: UDP-N-acetylmuramoyl-tripeptide--D-alanyl-D-alanine ligase [K01929; EC 6.3.2.10]
  mraY (LUW76_42505): phospho-N-acetylmuramoyl-pentapeptide-transferase [K01000; EC 2.7.8.13]
  murG (LUW76_42520): undecaprenyldiphospho-muramoylpentapeptide beta-N-acetylglucosaminyltransferase [K02563; EC 2.4.1.227]
  LUW76_11575: endonuclease/exonuclease/phosphatase family protein [K18353]

Name of this pathway: Vancomycin resistance - Actinomadura madurae
KEGG pathway amaz01502
Class: Human Diseases > Drug resistance: antimicrobial
